DTTP biosynthesis in Zonotrichia albicollis

Class: Pyrimidine metabolism. Proteins placed by automatic annotation (unreviewed entries).

Member: thymidylate synthase (EC 2.1.1.45). Genes: TYMS (A0A8D2MMS9)
  dUMP + (6R)-5,10-methylene-5,6,7,8-tetrahydrofolate = 7,8-dihydrofolate + dTMP [RHEA:12104]
